# Histidine metabolism - Desulfovibrio fairfieldensis
KEGG pathway dfi00340
Organism: Desulfovibrio fairfieldensis (Prokaryotes > Bacteria > Thermodesulfobacteriota > Desulfovibrio)
The steps and any description are KEGG's general ones. This genome's genes are matched to them by orthology.
Class: Metabolism > Amino acid metabolism

## Histidine biosynthesis, PRPP => histidine (module M00026, partly present)
1. 5-Phospho-alpha-D-ribose 1-diphosphate <=> 1-(5-Phospho-D-ribosyl)-ATP. 1-(5-Phospho-D-ribosyl)-ATP + Diphosphate <=> ATP + 5-Phospho-alpha-D-ribose 1-diphosphate (R01071, EC 2.4.2.17). Catalysed by ATP phosphoribosyltransferase: AXF13_11835.
2. 1-(5-Phospho-D-ribosyl)-ATP => Phosphoribosyl-AMP. Reaction R04035. No gene is listed for this step.
3. Phosphoribosyl-AMP => 5-(5-Phospho-D-ribosylaminoformimino)-1-(5-phosphoribosyl)-imidazole-4-carboxamide. Phosphoribosyl-AMP + H2O <=> 5-(5-Phospho-D-ribosylaminoformimino)-1-(5-phosphoribosyl)-imidazole-4-carboxamide (R04037, EC 3.5.4.19). Catalysed by phosphoribosyl-AMP cyclohydrolase: AXF13_11830.
4. 5-(5-Phospho-D-ribosylaminoformimino)-1-(5-phosphoribosyl)-imidazole-4-carboxamide <=> N-(5'-Phospho-D-1'-ribulosylformimino)-5-amino-1-(5''-phospho-D-ribosyl)-4-imidazolecarboxamide (R04640, EC 5.3.1.16). Catalysed by phosphoribosylformimino-5-aminoimidazole carboxamide ribotide isomerase: AXF13_09875.
5. N-(5'-Phospho-D-1'-ribulosylformimino)-5-amino-1-(5''-phospho-D-ribosyl)-4-imidazolecarboxamide => D-erythro-1-(Imidazol-4-yl)glycerol 3-phosphate. N-(5'-Phospho-D-1'-ribulosylformimino)-5-amino-1-(5''-phospho-D-ribosyl)-4-imidazolecarboxamide + L-Glutamine <=> D-erythro-1-(Imidazol-4-yl)glycerol 3-phosphate + 1-(5'-Phosphoribosyl)-5-amino-4-imidazolecarboxamide + L-Glutamate (R04558, EC 4.3.2.10). Catalysed by imidazole glycerol-phosphate synthase subunit HisF: AXF13_14140; imidazole glycerol-phosphate synthase subunit HisH: AXF13_14135.
6. D-erythro-1-(Imidazol-4-yl)glycerol 3-phosphate => 3-(Imidazol-4-yl)-2-oxopropyl phosphate. D-erythro-1-(Imidazol-4-yl)glycerol 3-phosphate <=> 3-(Imidazol-4-yl)-2-oxopropyl phosphate + H2O (R03457, EC 4.2.1.19). Catalysed by imidazoleglycerol-phosphate dehydratase: AXF13_09865.
7. 3-(Imidazol-4-yl)-2-oxopropyl phosphate <=> L-Histidinol phosphate. L-Histidinol phosphate + 2-Oxoglutarate <=> 3-(Imidazol-4-yl)-2-oxopropyl phosphate + L-Glutamate (R03243, EC 2.6.1.9). Catalysed by histidinol-phosphate aminotransferase: AXF13_10700.
8. L-Histidinol phosphate => L-Histidinol. L-Histidinol phosphate + H2O <=> L-Histidinol + Orthophosphate (R03013, EC 3.1.3.15). Catalysed by histidinol-phosphatase (PHP family): AXF13_11130, AXF13_11810.
9. L-Histidinol => L-Histidinal. L-Histidinol + NAD+ <=> L-Histidinal + NADH + H+ (R03012, EC 1.1.1.23). Catalysed by histidinol dehydrogenase: AXF13_07720.
10. L-Histidinal => L-Histidine. L-Histidinal + H2O + NAD+ <=> L-Histidine + NADH + H+ (R01163, EC 1.1.1.23). Catalysed by histidinol dehydrogenase: AXF13_07720.
